Gluconeogenesis in Sediminicola YIK13

Genome GCF_001430825.1 (Bacteroidota); 3 of 6 orthologous groups present.

- PpsA, Phosphoenolpyruvate synthase/pyruvate phosphate dikinase (COG0574; EC 2.7.9.1;EC 2.7.9.2): SB49_RS06260 (WP_062054877.1, 968 aa), SB49_RS08070 (WP_062055525.1, 801 aa)
  pyruvate + phosphate + ATP = phosphoenolpyruvate + AMP + diphosphate + H(+); pyruvate + ATP + H2O = phosphoenolpyruvate + AMP + phosphate + 2 H(+)
- PckA, Phosphoenolpyruvate carboxykinase, ATP-dependent (COG1866; EC 4.1.1.49): SB49_RS13765 (WP_062057599.1, 538 aa)
  oxaloacetate + ATP = phosphoenolpyruvate + ADP + CO2
- Fbp, Fructose-1,6-bisphosphatase (COG0158; EC 3.1.3.11): SB49_RS10445 (WP_062056339.1, 335 aa)
  beta-D-fructose 1,6-bisphosphate + H2O = beta-D-fructose 6-phosphate + phosphate
Not found in this genome: PckG (COG1274), FbpC (COG3855), SuhB (COG0483)
